# Protein modification > methylation > protein-S-isoprenylcysteine O-carboxy-methyltransferase

Organism: Setaria viridis
Source: MapMan bin assignment (PLAZA 5.0)

Genes assigned to this bin (1):
- LOC117864316 (probable protein-S-isoprenylcysteine O-methyltransferase)

Identifier: 18.10.4
Parent bin: Protein modification > methylation
